Organism: Elaeis guineensis
Source: MapMan bin assignment (PLAZA 5.0)

Genes assigned to this bin (11):
p5.00_sc00002_p0402, p5.00_sc00004_p0322, p5.00_sc00004_p0323, p5.00_sc00016_p0065, p5.00_sc00036_p0113, p5.00_sc00053_p0057, p5.00_sc00066_p0035, p5.00_sc00075_p0035, p5.00_sc00075_p0036, p5.00_sc00164_p0011, p5.00_sc00775_p0002

MapMan bin: RNA biosynthesis > transcriptional regulation > transcription factor (BBR/BPC)
Identifier: 15.5.32
Parent bin: RNA biosynthesis > transcriptional regulation
